N-acetylneuraminate degradation in Streptomyces afghaniensis 772

Class: Amino-sugar metabolism. Proteins placed by automatic annotation (unreviewed entries).

Sub-pathway: D-fructose 6-phosphate from N-acetylneuraminate
Step 5 of 5: glucosamine-6-phosphate deaminase (EC 3.5.99.6). Genes: nagB (STAFG_5367, S4MLR7)
  alpha-D-glucosamine 6-phosphate + H2O = beta-D-fructose 6-phosphate + NH4(+) [RHEA:12172]
